# TRIUR3_29638 targets

Organism: Triticum urartu
Source: PlantRegMap
Method: promoter scan with the factor's binding motif, no further support

Genes with the motif in their promoter (469):
TRIUR3_14959, TRIUR3_23756, TRIUR3_18844, TRIUR3_28737, TRIUR3_09376, TRIUR3_08753, TRIUR3_13491, TRIUR3_12957, TRIUR3_15107, TRIUR3_04192, TRIUR3_25824, TRIUR3_20498, TRIUR3_31010, TRIUR3_15615, TRIUR3_27363, TRIUR3_08355, TRIUR3_11150, TRIUR3_33029, TRIUR3_21790, TRIUR3_20634, TRIUR3_11743, TRIUR3_24607, TRIUR3_33725, TRIUR3_26153, TRIUR3_10459,
TRIUR3_28956, EPlTURG00000001622, TRIUR3_10665, TRIUR3_02397, TRIUR3_13509, TRIUR3_11438, TRIUR3_16045, TRIUR3_31803, TRIUR3_18796, TRIUR3_07094, TRIUR3_31355, TRIUR3_23485, TRIUR3_21223, TRIUR3_02611, TRIUR3_16152, TRIUR3_05147, TRIUR3_07872, TRIUR3_25116, TRIUR3_18848, TRIUR3_23821, TRIUR3_30030, TRIUR3_23918, TRIUR3_00274, TRIUR3_08649, TRIUR3_16706,
TRIUR3_15783, TRIUR3_32653, TRIUR3_28798, TRIUR3_30436, TRIUR3_27862, TRIUR3_10598, TRIUR3_08040, TRIUR3_22462, TRIUR3_23527, TRIUR3_02363, TRIUR3_13705, TRIUR3_25428, EPlTURG00000000773, TRIUR3_05304, TRIUR3_03674, TRIUR3_21729, TRIUR3_28506, TRIUR3_02557, TRIUR3_18420, TRIUR3_07191, TRIUR3_23171, TRIUR3_24514, TRIUR3_11017, EPlTURG00000000053, EPlTURG00000001245,
TRIUR3_03747, TRIUR3_24746, TRIUR3_32628, TRIUR3_02855, TRIUR3_29011, TRIUR3_11490, TRIUR3_25412, TRIUR3_05135, TRIUR3_17269, TRIUR3_18781, TRIUR3_06552, TRIUR3_10121, TRIUR3_06897, TRIUR3_24332, TRIUR3_32315, TRIUR3_27656, TRIUR3_19813, TRIUR3_11032, TRIUR3_16490, TRIUR3_25849, TRIUR3_34870, TRIUR3_21029, TRIUR3_30792, TRIUR3_33605, TRIUR3_22615,
TRIUR3_23567, TRIUR3_09513, EPlTURG00000001212, TRIUR3_15198, TRIUR3_05492, TRIUR3_31197, TRIUR3_01025, TRIUR3_22103, TRIUR3_17041, TRIUR3_09499, TRIUR3_24957, TRIUR3_24129, EPlTURG00000000949, TRIUR3_12102, TRIUR3_09395, TRIUR3_02205, TRIUR3_01251, TRIUR3_12309, EPlTURG00000001792, TRIUR3_24949, TRIUR3_22164, TRIUR3_18857, TRIUR3_13297, TRIUR3_23434, TRIUR3_21855,
TRIUR3_02459, TRIUR3_21571, TRIUR3_19674, TRIUR3_16320, TRIUR3_17617, TRIUR3_23290, TRIUR3_13321, TRIUR3_11719, TRIUR3_12355, TRIUR3_01317, TRIUR3_29026, TRIUR3_31868, TRIUR3_34419, EPlTURG00000001772, EPlTURG00000001204, TRIUR3_03602, EPlTURG00000002135, TRIUR3_19834, EPlTURG00000001087, TRIUR3_21826, TRIUR3_02082, TRIUR3_22315, TRIUR3_25011, EPlTURG00000001248, TRIUR3_29846,
TRIUR3_25407, TRIUR3_21717, TRIUR3_05533, EPlTURG00000000033, TRIUR3_13090, TRIUR3_24927, TRIUR3_14969, TRIUR3_07869, TRIUR3_04613, TRIUR3_13063, TRIUR3_04201, TRIUR3_00033, TRIUR3_02703, TRIUR3_29195, TRIUR3_02726, TRIUR3_14731, TRIUR3_08861, TRIUR3_09008, TRIUR3_13567, TRIUR3_07131, TRIUR3_11013, TRIUR3_29656, TRIUR3_06935, TRIUR3_16402, TRIUR3_18148,
TRIUR3_33590, TRIUR3_27216, TRIUR3_06927, TRIUR3_21090, TRIUR3_16917, EPlTURG00000001056, TRIUR3_06964, TRIUR3_18768, TRIUR3_11275, TRIUR3_23413, TRIUR3_22671, TRIUR3_16710, TRIUR3_03859, TRIUR3_04477, TRIUR3_25763, TRIUR3_08860, TRIUR3_18611, TRIUR3_25327, TRIUR3_33780, TRIUR3_24629, TRIUR3_34412, TRIUR3_29431, TRIUR3_07742, TRIUR3_10800, TRIUR3_26274,
TRIUR3_11861, TRIUR3_00934, TRIUR3_10839, TRIUR3_31452, TRIUR3_30606, TRIUR3_05150, TRIUR3_04645, TRIUR3_09742, TRIUR3_22782, TRIUR3_33848, TRIUR3_00182, TRIUR3_34378, TRIUR3_18142, TRIUR3_35181, TRIUR3_33352, TRIUR3_11456, TRIUR3_02318, TRIUR3_35006, TRIUR3_22829, TRIUR3_27518, TRIUR3_15991, TRIUR3_03888, TRIUR3_17874, EPlTURG00000000311, TRIUR3_33243,
TRIUR3_12590, TRIUR3_26336, TRIUR3_07487, TRIUR3_24248, TRIUR3_17393, TRIUR3_16515, TRIUR3_33610, TRIUR3_23072, TRIUR3_17405, TRIUR3_27563, TRIUR3_10302, TRIUR3_32721, TRIUR3_08297, TRIUR3_16939, TRIUR3_12938, TRIUR3_22728, TRIUR3_06899, TRIUR3_15376, TRIUR3_33230, TRIUR3_20879, TRIUR3_06378, TRIUR3_20326, EPlTURG00000000714, TRIUR3_19011, TRIUR3_17071,
TRIUR3_20268, TRIUR3_18321, TRIUR3_35361, TRIUR3_07696, TRIUR3_17760, TRIUR3_29471, TRIUR3_34737, TRIUR3_29913, TRIUR3_21969, TRIUR3_32854, TRIUR3_33912, TRIUR3_09749, EPlTURG00000001332, TRIUR3_23461, TRIUR3_12796, TRIUR3_21514, TRIUR3_07474, TRIUR3_28036, TRIUR3_09591, TRIUR3_01089, EPlTURG00000001562, TRIUR3_10830, TRIUR3_11231, TRIUR3_22341, TRIUR3_26275,
TRIUR3_29062, TRIUR3_24437, TRIUR3_05466, TRIUR3_05062, EPlTURG00000000627, TRIUR3_07257, TRIUR3_31477, TRIUR3_10168, TRIUR3_19210, TRIUR3_19783, EPlTURG00000002524, TRIUR3_27855, TRIUR3_04386, TRIUR3_13632, TRIUR3_04207, TRIUR3_04447, TRIUR3_23283, TRIUR3_21690, TRIUR3_08170, TRIUR3_25260, TRIUR3_25110, TRIUR3_26404, TRIUR3_25931, TRIUR3_12567, TRIUR3_10257,
TRIUR3_15219, TRIUR3_06706, TRIUR3_09529, TRIUR3_16553, TRIUR3_09665, TRIUR3_15870, TRIUR3_07709, TRIUR3_06828, TRIUR3_29966, TRIUR3_32128, EPlTURG00000001316, TRIUR3_34899, TRIUR3_08968, TRIUR3_10939, EPlTURG00000000250, EPlTURG00000002054, TRIUR3_32740, TRIUR3_27818, TRIUR3_05610, TRIUR3_04064, TRIUR3_17732, TRIUR3_16301, TRIUR3_24327, TRIUR3_06877, TRIUR3_18485,
TRIUR3_31323, TRIUR3_21375, TRIUR3_30269, TRIUR3_07910, TRIUR3_22677, TRIUR3_17166, TRIUR3_24020, TRIUR3_17462, TRIUR3_30023, TRIUR3_28779, TRIUR3_19479, TRIUR3_10859, EPlTURG00000002365, TRIUR3_22738, TRIUR3_03737, TRIUR3_07064, TRIUR3_27365, TRIUR3_31157, TRIUR3_27612, TRIUR3_03457, TRIUR3_05750, TRIUR3_25477, TRIUR3_24793, TRIUR3_04864, TRIUR3_19116,
TRIUR3_21196, TRIUR3_29313, TRIUR3_05469, TRIUR3_31273, TRIUR3_02842, TRIUR3_09949, TRIUR3_08959, TRIUR3_26084, TRIUR3_33667, TRIUR3_21881, EPlTURG00000001739, TRIUR3_15180, TRIUR3_00300, TRIUR3_22740, TRIUR3_27959, TRIUR3_10405, TRIUR3_02860, TRIUR3_23529, EPlTURG00000001351, TRIUR3_24225, TRIUR3_15430, TRIUR3_18891, TRIUR3_23449, TRIUR3_10449, TRIUR3_05061,
TRIUR3_18334, TRIUR3_19560, TRIUR3_08446, TRIUR3_22800, TRIUR3_24231, TRIUR3_13578, TRIUR3_26390, TRIUR3_09792, TRIUR3_14844, TRIUR3_21537, EPlTURG00000001840, TRIUR3_31159, TRIUR3_00518, TRIUR3_35458, TRIUR3_09856, TRIUR3_06908, TRIUR3_11967, TRIUR3_25010, TRIUR3_03690, TRIUR3_28946, TRIUR3_29811, TRIUR3_25346, TRIUR3_21897, TRIUR3_22198, TRIUR3_28951,
TRIUR3_33755, TRIUR3_11578, TRIUR3_25685, TRIUR3_20996, TRIUR3_32718, TRIUR3_34679, TRIUR3_02316, TRIUR3_08047, TRIUR3_17076, TRIUR3_12103, TRIUR3_25201, TRIUR3_28550, TRIUR3_02150, TRIUR3_01010, TRIUR3_32461, TRIUR3_28606, TRIUR3_24476, TRIUR3_32241, EPlTURG00000001780, TRIUR3_19179, TRIUR3_09400, TRIUR3_12455, TRIUR3_13633, TRIUR3_03413, TRIUR3_02744,
TRIUR3_10664, TRIUR3_28592, TRIUR3_02636, TRIUR3_17372, TRIUR3_20346, TRIUR3_01760, TRIUR3_00630, TRIUR3_06379, TRIUR3_24733, TRIUR3_07778, TRIUR3_35259, TRIUR3_35119, TRIUR3_26802, TRIUR3_09576, TRIUR3_19178, TRIUR3_06725, TRIUR3_27773, TRIUR3_21331, TRIUR3_02712, TRIUR3_05974, TRIUR3_11862, TRIUR3_06369, TRIUR3_11968, TRIUR3_25524, TRIUR3_16987,
TRIUR3_12255, TRIUR3_32947, TRIUR3_16995, TRIUR3_26481, TRIUR3_03072, TRIUR3_27721, TRIUR3_13175, TRIUR3_26341, EPlTURG00000001381, TRIUR3_33260, TRIUR3_24189, TRIUR3_27443, EPlTURG00000001912, TRIUR3_13490, TRIUR3_03814, TRIUR3_15811, TRIUR3_29830, TRIUR3_32814, TRIUR3_31734
